FAD biosynthesis in Camellia sinensis var. sinensis

Class: Cofactor biosynthesis. Proteins placed by automatic annotation (unreviewed entries).

Other members. Genes: TEA_012882 (A0A4S4DRW3)
